Pathway: Base excision repair - Vairimorpha necatrix
KEGG pathway vnx03410
Organism: Vairimorpha necatrix (Eukaryotes > Fungi > Fungi incertae sedis > Microsporidia)
Derived from the reference map by orthology, which does not show that the pathway is active here.
Only part of this genome's gene assignments is listed here.
Class: Genetic Information Processing > Replication and repair

Genes:
- VNE69_07092: N-glycosylase/DNA lyase (OGG1) [K03660; EC 3.2.2.-, 4.2.99.18]
- VNE69_12025: replication factor C subunit 1 (RFC1) [K10754]
- VNE69_06031: replication factor C subunit 3 (RFC3) [K10756]
